A KEGG organism pathway
Organism: Brochothrix thermosphacta (Prokaryotes > Bacteria > Bacilli > Brochothrix)
Derived from the reference map by orthology, which does not show that the pathway is active here.

## Reaction sequence 1 (genes listed for only part of it)
(1) UDP-N-acetyl-alpha-D-glucosamine => UDP-N-acetyl-2-amino-2-deoxy-D-glucuronate. UDP-N-acetyl-alpha-D-glucosamine + 2 NAD+ + H2O <=> UDP-N-acetyl-2-amino-2-deoxy-D-glucuronate + 2 NADH + 2 H+ (R00421, EC 1.1.1.136). Catalysed by UDP-N-acetyl-D-glucosamine/UDP-N-acetyl-D-galactosamine dehydrogenase: CNY62_06995, CNY62_09185.
(2) UDP-N-acetyl-2-amino-2-deoxy-D-glucuronate <=> UDP-N-acetyl-D-galactosaminuronic acid. Reaction R08706. No gene is listed for this step.
(3) From the substrate of step 1: UDP-N-acetyl-alpha-D-glucosamine => UDP-N-acetyl-D-galactosamine. Reaction R00418. No gene is listed for this step.
(4) UDP-N-acetyl-D-galactosamine => UDP-N-acetyl-D-galactosaminuronic acid. UDP-N-acetyl-D-galactosamine + 2 NAD+ + H2O <=> UDP-N-acetyl-D-galactosaminuronic acid + 2 NADH + 2 H+ (R06894, EC 1.1.1.-). Catalysed by UDP-N-acetyl-D-glucosamine/UDP-N-acetyl-D-galactosamine dehydrogenase: CNY62_06995, CNY62_09185.

## Further reactions
UDP-N-acetyl-alpha-D-glucosamine => UDP-2-acetamido-4-dehydro-2,6-dideoxyglucose. UDP-N-acetyl-alpha-D-glucosamine <=> UDP-2-acetamido-4-dehydro-2,6-dideoxyglucose + H2O (R10266, EC 4.2.1.135). Catalysed by UDP-N-acetylglucosamine 4,6-dehydratase: CNY62_09175.
UDP-N-acetyl-alpha-D-glucosamine <=> UDP-N-acetyl-D-mannosamine (R00420, EC 5.1.3.14). Catalysed by UDP-N-acetylglucosamine 2-epimerase (non-hydrolysing): CNY62_05215, CNY62_06875.
D-Glucose 1-phosphate <=> UDP-glucose. UTP + D-Glucose 1-phosphate <=> Diphosphate + UDP-glucose (R00289, EC 2.7.7.9). Catalysed by UTP--glucose-1-phosphate uridylyltransferase: galU (CNY62_04715).
N-Acetyl-alpha-D-glucosamine 1-phosphate => UDP-N-acetyl-alpha-D-glucosamine. UTP + N-Acetyl-alpha-D-glucosamine 1-phosphate <=> Diphosphate + UDP-N-acetyl-alpha-D-glucosamine (R00416, EC 2.7.7.23). Catalysed by bifunctional UDP-N-acetylglucosamine pyrophosphorylase / glucosamine-1-phosphate N-acetyltransferase: glmU (CNY62_06160).

## Other genes on the map
CNY62_06980: epimerase [K01784; EC 5.1.3.2]
manA (CNY62_04425): mannose-6-phosphate isomerase, class I [K01809; EC 5.3.1.8]

This pathway is O-Antigen nucleotide sugar biosynthesis - Brochothrix thermosphacta.
KEGG pathway bths00541
Class: Metabolism > Glycan biosynthesis and metabolism
